TRAM1: predicted functional interactions
Reactome functional interaction network. Organism: Homo sapiens.

TRAM1 has a predicted functional interaction (classifier score) with BCAP31 (0.89), FAF2 (0.89), SEC63 (0.92).